Organism: Oryza sativa ssp. indica
Source: MapMan bin assignment (PLAZA 5.0)

Genes assigned to this bin (1):
- OsR498G0714663400.01

MapMan bin: Cell wall organisation > cell wall proteins > hydroxyproline-rich glycoprotein activities > extensin activities > extensin glycosylation > extensin beta-1,2-arabinosyltransferase
Identifier: 21.4.1.3.3.2
Parent bin: Cell wall organisation > cell wall proteins > hydroxyproline-rich glycoprotein activities > extensin activities > extensin glycosylation
